Organism: Kitasatospora kifunensis. Proteins placed by automatic annotation (unreviewed entries).

Other members. Genes: FHR34_000831 (A0A7W7VTJ8)

Pathway: L-phenylalanine degradation (amino-acid degradation) in Kitasatospora kifunensis.
